Solute transport > carrier-mediated transport > nucleoside transporter (ENT)
Davidia involucrata, MapMan bin assignment (PLAZA 5.0)

Identifier: 24.2.16
Parent bin: Solute transport > carrier-mediated transport

Genes assigned to this bin (8):
Dinv13837, Dinv15309, Dinv18980, Dinv24866, Dinv24867, Dinv36509, Dinv40466, Dinv40467
